# Retrograde endocannabinoid signaling - Mastomys coucha (southern multimammate mouse)
KEGG pathway mcoc04723
Organism: Mastomys coucha (southern multimammate mouse) (Eukaryotes > Animals > Mammals > Rodents)
The steps and any description are KEGG's general ones. This genome's genes are matched to them by orthology.
Class: Organismal Systems > Nervous system

Endogenous cannabinoids (endocannabinoids) serve as retrograde messengers at synapses in various regions of the brain. The family of endocannabinoids includes at least five derivatives of arachidonic acid; the two best characterized are arachydonoyl ethanolamide (anandamide, AEA) and 2-arachydonoil glycerol (2AG). They are released from postsynaptic neurons upon postsynaptic depolarization and/or receptor activation. The released endocannabinoids then activate the CB1 receptors (CB1R) at presynaptic terminals and suppress the release of inhibitory transmitter GABA (depolarization-induced suppression of inhibition, DSI) or excitatory transmitter glutamate (depolarization-induced suppression of excitation, DSE) by inhibiting Ca2+ channels. Besides the well-known expression of the CB1R in the plasma membrane, this receptor is also present in mitochondrial membranes, where it reduces the mitochondrial respiration and contributes to DSI. Whereas DSI and DSE result in short-term synaptic plasticity, endocannabinoids also mediate long-term synaptic changes (eCB-LTD). Persistent activation of CB1 receptors over a period of minutes triggers eCB-LTD by a RIM1alpha-dependent mechanism.

## Interactions and regulation (reference wiring, genes placed by orthology)
Key: -> activation, -| inhibition, => induced expression, =| repressed expression, --- binding, -+- dissociation, ..> indirect effect, -/- lost interaction, ... state change.
L-Glutamate -> Gria1 group (Gria1, Gria2, Gria3, Gria4); Grm1/Grm5
Grm1/Grm5 -> 116103624 [GNAQ]
116103624 [GNAQ] -> Plcb2 group (Plcb2, Plcb1, Plcb4, Plcb3)
Plcb2 group -> Diacylglycerol
Diacylglycerol -> Prkca/Prkcb/Prkcg
D-myo-Inositol 1,4,5-trisphosphate -> Itpr1/Itpr2/Itpr3
Calcium cation -> Prkca/Prkcb/Prkcg
2-Arachidonoylglycerol -> Cnr1
Cnr1 -> Gnai2 group (Gnai2, Gnai3, Gnao1, Gnb1, Gnb2, Gnb3, Gnb4, Gnb5, Gng2, Gng3, Gng4, Gng5, Gng7, Gng8, Gng10, Gng11, Gng14, Gng12, Gng13, Gngt1, Gngt2, 116097497 [GNAI])
Gnai2 group -> Kcnj3 group (Kcnj3, Kcnj6, Kcnj9, Kcnj5); Mapk6 group (Mapk6, Mapk1, Mapk3, Mapk10, Mapk9, Mapk8, Mapk13, Mapk14, Mapk11, Mapk12)
Gnai2 group -| Cacna1b/116067850 [CACNA1A]; Adcy1 group (Adcy1, Adcy2, Adcy3, Adcy4, Adcy5, Adcy6, Adcy7, Adcy8, Adcy9)
Anandamide -> Cnr1
Adcy1 group -> 3',5'-Cyclic AMP
3',5'-Cyclic AMP -> Prkaca/Prkacb
2-Arachidonoylglycerol is linked to Cnr1 (relation type not given)
Cnr1 is linked to Gnai2 group (relation type not given)
Gnai2 group is linked to Adcy1 group (relation type not given)
Adcy1 group is linked to 3',5'-Cyclic AMP (relation type not given)
3',5'-Cyclic AMP is linked to Prkaca/Prkacb (relation type not given)
Prkaca/Prkacb -| ND1 group (ND1, ND2, ND3, ND4, ND4L, ND5, ND6, Ndufv1, Ndufv2, Ndufv3, Ndufa1, Ndufa2, Ndufa3, Coxfa4l2, Coxfa4, Ndufa5, Ndufa6, Ndufa7, Ndufa8, Ndufa9, Ndufa10, Ndufab1, Ndufa11, Ndufa12, Ndufa13, Ndufb1, Ndufb2, Ndufb3, Ndufb4, Ndufb5, Ndufb6, Ndufb7, Ndufb8, Ndufb9, Ndufb10, Ndufb11, Ndufs1, Ndufs2, Ndufs3, Ndufs4, Ndufs5, Ndufs6, Ndufs7, Ndufs8, Ndufc2, 116080991 [NDUFA5])
Anandamide is linked to Cnr1 (relation type not given)

## Genes
Mgll (116099227): monoglyceride lipase isoform X1 [K01054; EC 3.1.1.23]
Prkca (116076783): protein kinase C alpha type isoform X1 [K02677; EC 2.7.11.13]
ND1 (34682989): NADH dehydrogenase subunit 1 [K03878; EC 7.1.1.2]
ND2 (34682993): NADH dehydrogenase subunit 2 [K03879; EC 7.1.1.2]
ND3 (34683008): NADH dehydrogenase subunit 3 [K03880; EC 7.1.1.2]
ND4 (34683011): NADH dehydrogenase subunit 4 [K03881; EC 7.1.1.2]
ND4L (34683010): NADH dehydrogenase subunit 4L [K03882; EC 7.1.1.2]
ND5 (34683015): NADH dehydrogenase subunit 5 [K03883; EC 7.1.1.2]
ND6 (34683016): NADH dehydrogenase subunit 6 [K03884; EC 7.1.1.2]
Ndufs1 (116089452): NADH-ubiquinone oxidoreductase 75 kDa subunit, mitochondrial [K03934; EC 7.1.1.2]
Ndufs2 (116103359): NADH dehydrogenase [ubiquinone] iron-sulfur protein 2, mitochondrial [K03935; EC 7.1.1.2]
Ndufs3 (116090451): NADH dehydrogenase [ubiquinone] iron-sulfur protein 3, mitochondrial [K03936; EC 7.1.1.2]
Ndufs4 (116083700): NADH dehydrogenase [ubiquinone] iron-sulfur protein 4, mitochondrial [K03937]
Ndufs5 (116096591): NADH dehydrogenase [ubiquinone] iron-sulfur protein 5 [K03938]
Ndufs6 (116083218): NADH dehydrogenase [ubiquinone] iron-sulfur protein 6, mitochondrial [K03939]
Ndufs7 (116075723): NADH dehydrogenase [ubiquinone] iron-sulfur protein 7, mitochondrial [K03940; EC 7.1.1.2]
Ndufs8 (116103302): NADH dehydrogenase [ubiquinone] iron-sulfur protein 8, mitochondrial [K03941; EC 7.1.1.2]
Ndufv1 (116103309): NADH dehydrogenase [ubiquinone] flavoprotein 1, mitochondrial [K03942; EC 7.1.1.2]
Ndufv2 (116088857): NADH dehydrogenase [ubiquinone] flavoprotein 2, mitochondrial [K03943; EC 7.1.1.2]
Ndufv3 (116075130): NADH dehydrogenase [ubiquinone] flavoprotein 3, mitochondrial isoform X1 [K03944]
Ndufa1 (116077484): NADH dehydrogenase [ubiquinone] 1 alpha subcomplex subunit 1 [K03945]
Ndufa2 (116087026): NADH dehydrogenase [ubiquinone] 1 alpha subcomplex subunit 2 [K03946]
Ndufa3 (116101528): NADH dehydrogenase [ubiquinone] 1 alpha subcomplex subunit 3 [K03947]
Coxfa4l2 (116076179): NADH dehydrogenase [ubiquinone] 1 alpha subcomplex subunit 4-like 2 [K03948]
Coxfa4 (116098581): cytochrome c oxidase subunit NDUFA4 [K03948]
116080991: NADH dehydrogenase (ubiquinone) 1 alpha subcomplex subunit 5 [K03949]
Ndufa5 (116098636): NADH dehydrogenase [ubiquinone] 1 alpha subcomplex subunit 5 [K03949]
Ndufa6 (116076712): NADH dehydrogenase [ubiquinone] 1 alpha subcomplex subunit 6 [K03950]
Ndufa7 (116076307): NADH dehydrogenase [ubiquinone] 1 alpha subcomplex subunit 7 [K03951]
Ndufa8 (116090075): NADH dehydrogenase [ubiquinone] 1 alpha subcomplex subunit 8 [K03952]
Ndufa9 (116099623): NADH dehydrogenase [ubiquinone] 1 alpha subcomplex subunit 9, mitochondrial [K03953]
Ndufa10 (116088778): NADH dehydrogenase [ubiquinone] 1 alpha subcomplex subunit 10, mitochondrial [K03954]
Ndufab1 (116102910): acyl carrier protein, mitochondrial [K03955]
Ndufa11 (116074922): NADH dehydrogenase [ubiquinone] 1 alpha subcomplex subunit 11 [K03956]
Ndufb1 (116079733): NADH dehydrogenase [ubiquinone] 1 beta subcomplex subunit 1 [K03957]
Ndufb2 (116098773): NADH dehydrogenase [ubiquinone] 1 beta subcomplex subunit 2, mitochondrial [K03958]
Ndufb3 (116088464): NADH dehydrogenase [ubiquinone] 1 beta subcomplex subunit 3 [K03959]
Ndufb4 (116085890): NADH dehydrogenase [ubiquinone] 1 beta subcomplex subunit 4 [K03960]
Ndufb5 (116095068): NADH dehydrogenase [ubiquinone] 1 beta subcomplex subunit 5, mitochondrial [K03961]
Ndufb6 (116095820): NADH dehydrogenase [ubiquinone] 1 beta subcomplex subunit 6 [K03962]
Ndufb7 (116069684): NADH dehydrogenase [ubiquinone] 1 beta subcomplex subunit 7 [K03963]
Ndufb8 (116103899): NADH dehydrogenase [ubiquinone] 1 beta subcomplex subunit 8, mitochondrial [K03964]
Ndufb9 (116082796): NADH dehydrogenase [ubiquinone] 1 beta subcomplex subunit 9 isoform X1 [K03965]
Ndufb10 (116077266): NADH dehydrogenase [ubiquinone] 1 beta subcomplex subunit 10 [K03966]
Ndufc2 (116102591): NADH dehydrogenase [ubiquinone] 1 subunit C2 [K03968]
Cnr1 (116087975): cannabinoid receptor 1 [K04277]
116067850: voltage-dependent calcium channel P/Q type alpha-1A [K04344]
Prkaca (116069698): cAMP-dependent protein kinase catalytic subunit alpha isoform X1 [K04345; EC 2.7.11.11]
Prkacb (116093928): cAMP-dependent protein kinase catalytic subunit beta isoform X1 [K04345; EC 2.7.11.11]
Gng14 (116069754): putative guanine nucleotide-binding protein G(I)/G(S)/G(O) subunit gamma-14 [K04347]
Gng12 (116099017): guanine nucleotide-binding protein G(I)/G(S)/G(O) subunit gamma-12 [K04347]
Mapk6 (116073648): mitogen-activated protein kinase 6 [K04371; EC 2.7.11.24]
Mapk1 (116085641): mitogen-activated protein kinase 1 [K04371; EC 2.7.11.24]
Mapk3 (116102969): mitogen-activated protein kinase 3 [K04371; EC 2.7.11.24]
Mapk10 (116067982): mitogen-activated protein kinase 10 isoform X1 [K04440; EC 2.7.11.24]
Mapk9 (116076765): mitogen-activated protein kinase 9 isoform X1 [K04440; EC 2.7.11.24]
Mapk8 (116085336): mitogen-activated protein kinase 8 isoform X1 [K04440; EC 2.7.11.24]
Mapk13 (116075101): mitogen-activated protein kinase 13 [K04441; EC 2.7.11.24]
Mapk14 (116075516): mitogen-activated protein kinase 14 isoform X1 [K04441; EC 2.7.11.24]
Mapk11 (116077765): mitogen-activated protein kinase 11 isoform X1 [K04441; EC 2.7.11.24]
Mapk12 (116077791): mitogen-activated protein kinase 12 isoform X1 [K04441; EC 2.7.11.24]
Gnao1 (116069889): guanine nucleotide-binding protein G(o) subunit alpha isoform X1 [K04534]
Gnb1 (116097142): guanine nucleotide-binding protein G(I)/G(S)/G(T) subunit beta-1 [K04536]
Gnb2 (116068597): guanine nucleotide-binding protein G(I)/G(S)/G(T) subunit beta-2 [K04537]
Gnb4 (116095064): guanine nucleotide-binding protein subunit beta-4 [K04538]
Gnb5 (116073026): guanine nucleotide-binding protein subunit beta-5 [K04539]
Gng3 (116103521): guanine nucleotide-binding protein G(I)/G(S)/G(O) subunit gamma-3 [K04540]
Gng4 (116082206): guanine nucleotide-binding protein G(I)/G(S)/G(O) subunit gamma-4 [K04541]
Gng5 (116093923): guanine nucleotide-binding protein G(I)/G(S)/G(O) subunit gamma-5 [K04542]
Gng7 (116076327): guanine nucleotide-binding protein G(I)/G(S)/G(O) subunit gamma-7 [K04543]
Gng8 (116101712): guanine nucleotide-binding protein G(I)/G(S)/G(O) subunit gamma-8 [K04544]
Gng10 (116096080): guanine nucleotide-binding protein G(I)/G(S)/G(O) subunit gamma-10 [K04545]
Gng11 (116098540): guanine nucleotide-binding protein G(I)/G(S)/G(O) subunit gamma-11 [K04546]
Gng13 (116078416): guanine nucleotide-binding protein G(I)/G(S)/G(O) subunit gamma-13 [K04547]
Gngt1 (116097985): guanine nucleotide-binding protein G(T) subunit gamma-T1 [K04548]
Gngt2 (116078231): guanine nucleotide-binding protein G(I)/G(S)/G(O) subunit gamma-T2 [K04549]
Grm1 (116097763): metabotropic glutamate receptor 1 isoform X1 [K04603]
Grm5 (116102534): metabotropic glutamate receptor 5 isoform X1 [K04604]
Gnai2 (116072321): guanine nucleotide-binding protein G(i) subunit alpha-2 [K04630]
Gnai3 (116093617): guanine nucleotide-binding protein G(i) subunit alpha [K04630]
116097497: guanine nucleotide-binding protein G(i) subunit alpha-1 [K04630]
116103624: guanine nucleotide-binding protein G(q) subunit alpha [K04634]
Cacna1b (116089786): voltage-dependent N-type calcium channel subunit alpha-1B isoform X1 [K04849]
Cacna1c (116099482): voltage-dependent L-type calcium channel subunit alpha-1C isoform X1 [K04850]
Cacna1d (116084337): voltage-dependent L-type calcium channel subunit alpha-1D isoform X1 [K04851]
Cacna1f (116102419): voltage-dependent L-type calcium channel subunit alpha-1F isoform X1 [K04853]
Cacna1s (116069682): voltage-dependent L-type calcium channel subunit alpha-1S [K04857]
Itpr1 (116099362): inositol 1,4,5-trisphosphate receptor type 1 isoform X1 [K04958]
Itpr2 (116099798): inositol 1,4,5-trisphosphate receptor type 2 [K04959]
Itpr3 (116075536): inositol 1,4,5-trisphosphate receptor type 3 isoform X1 [K04960]
Kcnj3 (116090184): G protein-activated inward rectifier potassium channel 1 isoform X1 [K04997]
Kcnj5 (116073438): G protein-activated inward rectifier potassium channel 4 [K04999]
Kcnj6 (116086174): G protein-activated inward rectifier potassium channel 2 isoform X1 [K05000]
Kcnj9 (116103700): G protein-activated inward rectifier potassium channel 3 [K05002]
Gabra2 (116071164): gamma-aminobutyric acid receptor subunit alpha [K05175]
Gabra4 (116071170): gamma-aminobutyric acid receptor subunit alpha [K05175]
Gabra6 (116077108): gamma-aminobutyric acid receptor subunit alpha [K05175]
Gabra1 (116078000): gamma-aminobutyric acid receptor subunit alpha [K05175]
Gabra3 (116085829): gamma-aminobutyric acid receptor subunit alpha [K05175]
Gabra5 (116102308): gamma-aminobutyric acid receptor subunit alpha [K05175]
Gabrb1 (116071171): gamma-aminobutyric acid receptor subunit beta-1 isoform X1 [K05181]
Gabrb2 (116076803): gamma-aminobutyric acid receptor subunit beta-2 [K05181]
Gabrb3 (116102310): gamma-aminobutyric acid receptor subunit beta-3 isoform X1 [K05181]
Gabrd (116095713): gamma-aminobutyric acid receptor subunit delta [K05184]
Gabre (116085848): gamma-aminobutyric acid receptor subunit epsilon [K05185]
Gabrg1 (116071157): gamma-aminobutyric acid receptor subunit gamma [K05186]
Gabrg2 (116077141): gamma-aminobutyric acid receptor subunit gamma [K05186]
Gabrg3 (116102304): gamma-aminobutyric acid receptor subunit gamma [K05186]
Gabrp (116078069): gamma-aminobutyric acid receptor subunit pi [K05189]
Gabrr3 (116086480): gamma-aminobutyric acid receptor subunit rho [K05190]
Gabrr2 (116087986): gamma-aminobutyric acid receptor subunit rho [K05190]
Gabrr1 (116088982): gamma-aminobutyric acid receptor subunit rho [K05190]
Gabrq (116068965): gamma-aminobutyric acid receptor subunit theta [K05192]
Gria1 (116078447): glutamate receptor 1 isoform X1 [K05197]
Gria2 (116093023): glutamate receptor 2 isoform X1 [K05198]
Gria3 (116079010): glutamate receptor 3 isoform X1 [K05199]
Gria4 (116074206): glutamate receptor 4 isoform X1 [K05200]
Plcb2 (116090695): 1-phosphatidylinositol 4,5-bisphosphate phosphodiesterase beta-2 isoform X1 [K05858; EC 3.1.4.11]
Plcb1 (116090998): 1-phosphatidylinositol 4,5-bisphosphate phosphodiesterase beta-1 isoform X1 [K05858; EC 3.1.4.11]
Plcb4 (116090999): 1-phosphatidylinositol 4,5-bisphosphate phosphodiesterase beta-4 isoform X1 [K05858; EC 3.1.4.11]
Plcb3 (116103465): 1-phosphatidylinositol 4,5-bisphosphate phosphodiesterase beta-3 [K05858; EC 3.1.4.11]
Gnb3 (116099581): guanine nucleotide-binding protein G(I)/G(S)/G(T) subunit beta-3 isoform X1 [K07825]
Gng2 (116085348): guanine nucleotide-binding protein G(I)/G(S)/G(O) subunit gamma-2 [K07826]
Adcy1 (116069116): adenylate cyclase type 1 [K08041; EC 4.6.1.1]
Adcy2 (116083593): adenylate cyclase type 2 isoform X1 [K08042; EC 4.6.1.1]
Adcy3 (116079663): adenylate cyclase type 3 isoform X1 [K08043; EC 4.6.1.1]
Adcy4 (116084111): adenylate cyclase type 4 isoform X1 [K08044; EC 4.6.1.1]
Adcy5 (116085856): adenylate cyclase type 5 [K08045; EC 4.6.1.1]
Adcy6 (116079067): adenylate cyclase type 6 [K08046; EC 4.6.1.1]
Adcy7 (116069817): adenylate cyclase type 7 isoform X1 [K08047; EC 4.6.1.1]
Adcy8 (116082049): adenylate cyclase type 8 isoform X1 [K08048; EC 4.6.1.1]
Adcy9 (116084214): adenylate cyclase type 9 isoform X1 [K08049; EC 4.6.1.1]
Ndufb11 (116073091): NADH dehydrogenase [ubiquinone] 1 beta subcomplex subunit 11, mitochondrial [K11351]
Ndufa12 (116076188): NADH dehydrogenase [ubiquinone] 1 alpha subcomplex subunit 12 [K11352]
Ndufa13 (116069436): NADH dehydrogenase [ubiquinone] 1 alpha subcomplex subunit 13 [K11353]
Ptgs2 (116070506): prostaglandin G/H synthase 2 [K11987; EC 1.14.99.1]
Slc17a8 (116075842): vesicular glutamate transporter 3 [K12302]
Slc17a7 (116102176): vesicular glutamate transporter 1 isoform X1 [K12302]
Slc17a6 (116102282): vesicular glutamate transporter 2 isoform X1 [K12302]
Abhd6 (116072703): monoacylglycerol lipase ABHD6 [K13700; EC 3.1.1.23]
Daglb (116068713): sn1-specific diacylglycerol lipase beta isoform X1 [K13806; EC 3.1.1.116]
Dagla (116103550): sn1-specific diacylglycerol lipase alpha isoform X1 [K13806; EC 3.1.1.116]
Napepld (116097512): N-acyl-phosphatidylethanolamine-hydrolyzing phospholipase D isoform X1 [K13985; EC 3.1.4.54]
Slc32a1 (116091309): vesicular inhibitory amino acid transporter [K15015]
Rims1 (116088238): regulating synaptic membrane exocytosis protein 1 isoform X1 [K15291]
Faah (116096447): fatty-acid amide hydrolase 1 [K15528; EC 3.5.1.99]
Prkcb (116102917): protein kinase C beta type isoform X1 [K19662; EC 2.7.11.13]
Prkcg (116101512): protein kinase C gamma type isoform X1 [K19663; EC 2.7.11.13]
